# External stimuli response > symbiont > symbiosis signalling pathway > infection-specific kinase (RINRK)

Organism: Secale cereale
Source: MapMan bin assignment (PLAZA 5.0)

Genes assigned to this bin (1):
- GWHGASIY026017

Identifier: 26.10.1.11
Parent bin: External stimuli response > symbiont > symbiosis signalling pathway
